Organism: Frankia alni ACN14a, genome GCF_000058485.1 (Actinomycetota); 11 of 16 orthologous groups of one pathway present.

- GltA, Citrate synthase (COG0372; EC 2.3.3.16): FRAAL_RS00520 (WP_011601374.1, 369 aa), FRAAL_RS00530 (WP_011601376.1, 455 aa), FRAAL_RS10400 (WP_197537260.1, 409 aa), FRAAL_RS10405 (WP_157734335.1, 489 aa)
- AcnA, Aconitase A (COG1048; EC 4.2.1.3): FRAAL_RS08975 (WP_011603231.1, 927 aa)
- IcdM, Isocitrate dehydrogenase (COG2838; EC 1.1.1.42): FRAAL_RS14410 (WP_011604445.1, 739 aa)
- LeuB, Isocitrate dehydrogenase (COG0473; EC 1.1.1.42): FRAAL_RS25450 (WP_011606910.1, 342 aa)
- SucA, 2-oxoglutarate dehydrogenase complex, dehydrogenase (E1) component (COG0567; EC 1.2.4.2): FRAAL_RS26055 (WP_041939794.1, 1268 aa)
- SucD, Succinyl-CoA synthetase, alpha subunit (COG0074; EC 6.2.1.5): FRAAL_RS05045 (WP_011602360.1, 290 aa)
- SucC, Succinyl-CoA synthetase, beta subunit (COG0045; EC 6.2.1.5): FRAAL_RS05040 (WP_041938863.1, 388 aa)
- SdhA, Succinate dehydrogenase, flavoprotein subunit (COG1053; EC 1.3.5.1): FRAAL_RS05175 (WP_041938871.1, 584 aa), FRAAL_RS13275 (WP_011604187.1, 587 aa), FRAAL_RS19130 (WP_011605496.1, 546 aa), FRAAL_RS24610 (WP_011606731.1, 645 aa)
- SdhB/FrdB, Succinate dehydrogenase, Fe-S protein subunit (COG0479; EC 1.3.5.1): FRAAL_RS05170 (WP_011602390.1, 253 aa), FRAAL_RS24615 (WP_011606732.1, 248 aa)
- FumC, Fumarase hydratase, class II (COG0114; EC 4.2.1.2): FRAAL_RS26825 (WP_041939835.1, 463 aa)
- Mdh, Malate dehydrogenase (COG0039; EC 1.1.1.37): FRAAL_RS24435 (WP_011606693.1, 329 aa)
Not found in this genome: AcnB (COG1049), Icd (COG0538), TtdA (COG1951), FumA (COG1838), AllD (COG2055)

Pathway or system: TCA cycle.
